Organism: Shimwellia blattae DSM 4481 = NBRC 105725. Proteins placed by automatic annotation (unreviewed entries).

Member: phosphogluconate dehydratase (EC 4.2.1.12). Genes: edd (EBL_c23120, I2BA47)
  6-phospho-D-gluconate = 2-dehydro-3-deoxy-6-phospho-D-gluconate + H2O [RHEA:17277]

Pathway: Entner-Doudoroff pathway (carbohydrate metabolism) in Shimwellia blattae DSM 4481 = NBRC 105725.
